Lipopolysaccharide biosynthesis in Caballeronia novacaledonica

Class: Bacterial outer membrane biogenesis. Proteins placed by automatic annotation (unreviewed entries).

Member: 3-deoxy-8-phosphooctulonate synthase (EC 2.5.1.55). Genes: kdsA (NOV72_04052, A0A2U3I9I5)
  D-arabinose 5-phosphate + phosphoenolpyruvate + H2O = 3-deoxy-alpha-D-manno-2-octulosonate-8-phosphate + phosphate [RHEA:14053]
